Pathway: Glycerolipid metabolism - Arachidicoccus soli
KEGG pathway ark00561
Organism: Arachidicoccus soli (Prokaryotes > Bacteria > Bacteroidota > Arachidicoccus)
The steps and any description are KEGG's general ones. This genome's genes are matched to them by orthology.
Class: Metabolism > Lipid metabolism

[Reactions]
  1-Acyl-sn-glycerol 3-phosphate => Phosphatidate. Phosphatidate + CoA <=> 1-Acyl-sn-glycerol 3-phosphate + Acyl-CoA (R02241, EC 2.3.1.51). Catalysed by 1-acyl-sn-glycerol-3-phosphate acyltransferase: D6B99_09845, D6B99_07610.
  Glycerol => sn-Glycerol 3-phosphate. ATP + Glycerol <=> ADP + sn-Glycerol 3-phosphate (R00847, EC 2.7.1.30). Catalysed by glycerol kinase: glpK (D6B99_11425).
  Acyl phosphate + sn-Glycerol 3-phosphate => 1-Acyl-sn-glycerol 3-phosphate. Acyl phosphate + sn-Glycerol 3-phosphate <=> 1-Acyl-sn-glycerol 3-phosphate + Orthophosphate (R12241, EC 2.3.1.275). Catalysed by acyl phosphate:glycerol-3-phosphate acyltransferase: plsY (D6B99_10950).
  1,2-Diacyl-sn-glycerol => Phosphatidate. ATP + 1,2-Diacyl-sn-glycerol <=> ADP + Phosphatidate (R02240, EC 2.7.1.107). Catalysed by diacylglycerol kinase (ATP): D6B99_02840; diacylglycerol kinase (ATP): D6B99_16975.
  1,2-Diacyl-sn-glycerol => 3-D-Glucosyl-1,2-diacylglycerol. UDP-glucose + 1,2-Diacyl-sn-glycerol <=> UDP + 3-D-Glucosyl-1,2-diacylglycerol (R02689, EC 2.4.1.336). Catalysed by 1,2-diacylglycerol 3-beta-glucosyltransferase: D6B99_08330.
  Digalactosyl-diacylglycerol => 1,2-Diacyl-3-beta-D-galactosyl-sn-glycerol. Digalactosyl-diacylglycerol + H2O <=> 1,2-Diacyl-3-beta-D-galactosyl-sn-glycerol + D-Galactose (R04470, EC 3.2.1.22). Catalysed by alpha-galactosidase: D6B99_09165, D6B99_05380, D6B99_07650, D6B99_01220, D6B99_11940.
  Glycerol <=> D-Glyceraldehyde. Glycerol + NADP+ <=> D-Glyceraldehyde + NADPH + H+ (R01041, EC 1.1.1.2). Catalysed by alcohol dehydrogenase (NADP+): D6B99_09625, D6B99_12880.
  Acyl-[acyl-carrier protein] => Acyl phosphate. Acyl-[acyl-carrier protein] + Orthophosphate <=> Acyl phosphate + Acyl-carrier protein (R12240, EC 2.3.1.274). Catalysed by phosphate acyltransferase: plsX (D6B99_14110).
